Protein modification > cysteine disulfide formation > chloroplast
Lupinus albus, MapMan bin assignment (PLAZA 5.0)

Identifier: 18.12.2
Parent bin: Protein modification > cysteine disulfide formation
Child terms with annotated genes: Protein modification > cysteine disulfide formation > chloroplast > thiol-disulfide oxidoreductase (LTO1) (1); Protein modification > cysteine disulfide formation > chloroplast > protein disulfide isomerase (LQY1) (1); Protein modification > cysteine disulfide formation > chloroplast > protein disulfide isomerase (SCO2/CYO1) (1)

Protein modification > cysteine disulfide formation > chloroplast > thiol-disulfide oxidoreductase (LTO1) (1):
Lalb_Chr05g0212091

Protein modification > cysteine disulfide formation > chloroplast > protein disulfide isomerase (LQY1) (1):
Lalb_Chr22g0354371

Protein modification > cysteine disulfide formation > chloroplast > protein disulfide isomerase (SCO2/CYO1) (1):
Lalb_Chr16g0384701
